Organism: Bartonella birtlesii LL-WM9. Proteins placed by automatic annotation (unreviewed entries).

Sub-pathway: glutathione from L-cysteine and L-glutamate
Step 2 of 2: glutathione synthase (EC 6.3.2.3). Genes: gshB (ME7_00096, J1J363)
  gamma-L-glutamyl-L-cysteine + glycine + ATP = glutathione + ADP + phosphate + H(+) [RHEA:13557]

Pathway: glutathione biosynthesis (sulfur metabolism) in Bartonella birtlesii LL-WM9.
